EMBL GEMs Corynebacterium crudilactis JZ16: Glycerolipid metabolism
Organism: Corynebacterium crudilactis JZ16
3 reactions and 3 genes.
The model file names no subsystems; reactions are grouped by the subsystem or pathway that their identifiers have in BiGG, VMH, KEGG or MetaCyc, so a group may be only a fragment of its pathway.

- D-Glyceraldehyde + H+ + NADPH => Glycerol + NADP+ in the cytosol. Alcohol dehydrogenase  glycerol  NADP (EC 1.1.1.72), encoded by WP_066563389.1.
- ATP + Dihydroxyacetone => ADP + Dihydroxyacetone phosphate + H+ in the cytosol. Dihydroxyacetone kinase (EC 2.7.1.29), no gene assigned.
- D-Glyceraldehyde + H2O + NAD+ => (R)-Glycerate + 2 H+ + NADH in the cytosol. D-Glyceraldehyde dehydrogenase (EC 1.2.1.3), encoded by WP_066567590.1 or WP_066568404.1.

Genes: WP_066563389.1, WP_066567590.1, WP_066568404.1